Gluconeogenesis in Methylacidiphilum kamchatkense Kam1

Genome GCF_007475525.1 (Verrucomicrobiota); 4 of 6 orthologous groups present.

- PpsA, Phosphoenolpyruvate synthase/pyruvate phosphate dikinase (COG0574; EC 2.7.9.1;EC 2.7.9.2): kam1_RS00085 (WP_039721522.1, 812 aa), kam1_RS10650 (WP_244945990.1, 397 aa), kam1_RS10655 (WP_315861685.1, 169 aa), kam1_RS10660 (WP_244945991.1, 307 aa)
  pyruvate + phosphate + ATP = phosphoenolpyruvate + AMP + diphosphate + H(+); pyruvate + ATP + H2O = phosphoenolpyruvate + AMP + phosphate + 2 H(+)
- PckA, Phosphoenolpyruvate carboxykinase, ATP-dependent (COG1866; EC 4.1.1.49): kam1_RS04285 (WP_039721761.1, 517 aa)
  oxaloacetate + ATP = phosphoenolpyruvate + ADP + CO2
- Fbp, Fructose-1,6-bisphosphatase (COG0158; EC 3.1.3.11): kam1_RS07985 (WP_039721091.1, 356 aa)
  beta-D-fructose 1,6-bisphosphate + H2O = beta-D-fructose 6-phosphate + phosphate
- SuhB, Archaeal fructose-1,6-bisphosphatase (COG0483; EC 3.1.3.11): kam1_RS00465 (WP_039722137.1, 252 aa)
  beta-D-fructose 1,6-bisphosphate + H2O = beta-D-fructose 6-phosphate + phosphate
Not found in this genome: PckG (COG1274), FbpC (COG3855)
